# Multi-process regulation > ppGpp (hyperphosphorylated guanylate) signalling > ppGpp synthetase (CRSH)

Organism: Punica granatum
Source: MapMan bin assignment (PLAZA 5.0)

Genes assigned to this bin (2):
- PGR004G1823
- PGR033G0003

Identifier: 27.13.1
Parent bin: Multi-process regulation > ppGpp (hyperphosphorylated guanylate) signalling
